UMP biosynthesis via salvage pathway in Symbiodinium pilosum

Class: Pyrimidine metabolism. Proteins placed by automatic annotation (unreviewed entries).

Sub-pathway: UMP from uridine
Step 1 of 1: uridine/cytidine kinase (EC 2.7.1.48). Genes: UKL2 (SPIL2461_LOCUS16504, A0A812VAF1)
  cytidine + ATP = CMP + ADP + H(+) [RHEA:24674]
  uridine + ATP = UMP + ADP + H(+) [RHEA:16825]
